Organism: Rattus norvegicus (translated from human by orthology)

Regulation collected from pathway and interaction resources:
- Binding partners, no direction known: A0A8I5XZW6 [HuRI, IntAct; PMID 25416956, 31515488, 32296183]; A0A8I6A5D0 [HuRI, IntAct; PMID 25416956, 31515488, 32296183]; A0A8I6A7N6 [HuRI, IntAct; PMID 25416956, 31515488, 32296183]; A0A8I6B451 [HuRI, IntAct; PMID 25416956, 31515488, 32296183]; A0A8I6GGB1 [HuRI, IntAct; PMID 25416956, 31515488, 32296183]; Fam90a1l1 [HuRI, IntAct; PMID 25416956, 31515488, 32296183]; Zfp113 [Lit-BM-17, SPIKE; PMID 18255255]

Target: Zfp212
Identifier: G3V6U6